Riboflavin biosynthesis in Desulfobotulus mexicanus

Class: Cofactor biosynthesis. Proteins placed by automatic annotation (unreviewed entries).

Sub-pathway: 2-hydroxy-3-oxobutyl phosphate from D-ribulose 5-phosphate
Step 1 of 1: 3,4-dihydroxy-2-butanone-4-phosphate synthase (EC 4.1.99.12); GTP cyclohydrolase II (EC 3.5.4.25). Genes: ribBA (FIM25_13410, A0A5S5MDC2)
  D-ribulose 5-phosphate = (2S)-2-hydroxy-3-oxobutyl phosphate + formate + H(+) [RHEA:18457]
  GTP + 4 H2O = 2,5-diamino-6-hydroxy-4-(5-phosphoribosylamino)-pyrimidine + formate + 2 phosphate + 3 H(+) [RHEA:23704]

Sub-pathway: 5-amino-6-(D-ribitylamino)uracil from GTP
Step 2 of 4: diaminohydroxyphosphoribosylaminopyrimidine deaminase (EC 3.5.4.26); 5-amino-6-(5-phosphoribosylamino)uracil reductase (EC 1.1.1.193). Genes: ribD (FIM25_13400, A0A5S5MDE7)
  2,5-diamino-6-hydroxy-4-(5-phosphoribosylamino)-pyrimidine + H2O + H(+) = 5-amino-6-(5-phospho-D-ribosylamino)uracil + NH4(+) [RHEA:21868]
  5-amino-6-(5-phospho-D-ribitylamino)uracil + NADP(+) = 5-amino-6-(5-phospho-D-ribosylamino)uracil + NADPH + H(+) [RHEA:17845]

Sub-pathway: riboflavin from 2-hydroxy-3-oxobutyl phosphate and 5-amino-6-(D-ribitylamino)uracil
Step 1 of 2: 6,7-dimethyl-8-ribityllumazine synthase (EC 2.5.1.78). Genes: ribH (FIM25_13415, A0A5S5MDF5)
  (2S)-2-hydroxy-3-oxobutyl phosphate + 5-amino-6-(D-ribitylamino)uracil = 6,7-dimethyl-8-(1-D-ribityl)lumazine + phosphate + 2 H2O + H(+) [RHEA:26152]
